EMBL GEMs Lactobacillus kimchicus JCM 15530: Carbohydrates and related molecules
Organism: Lactobacillus kimchicus JCM 15530
5 reactions and 6 genes.
The model file names no subsystems; reactions are grouped by the subsystem or pathway that their identifiers have in BiGG, VMH, KEGG or MetaCyc, so a group may be only a fragment of its pathway.

reaction | equation | compartment | EC | gene rule | PMID
Arabinose reductase | L-Arabinose + H+ + Nicotinamide adenine dinucleotide phosphate - reduced <=> Nicotinamide adenine dinucleotide phosphate + L Arabinitol | cytosol | 1.1.1.2, 1.1.1.21 | WP_056942725.1 or WP_056942742.1 | -
Glyoxalate carboligase | 2 Glyoxylate + H+ => CO2 + 2 Hydroxy 3 oxopropanoate | cytosol | 4.1.1.47 | WP_056942344.1 | -
2 hydroxy 3 oxopropionate reductase  NAD | (R)-Glycerate + Nicotinamide adenine dinucleotide <=> H+ + Nicotinamide adenine dinucleotide - reduced + 2 Hydroxy 3 oxopropanoate | cytosol | 1.1.1, 1.1.1.60 | WP_054659268.1 | -
Gluconokinase | ATP + D Gluconate => 6-Phospho-D-gluconate + ADP + H+ | cytosol | 2.7.1.12 | WP_056942124.1 | -
B phosphoglucomutase | Beta D glucose 6 phosphate <=> Beta D Glucose 1 phosphate | cytosol | 5.4.2.6 | WP_056941575.1 | -

Genes: WP_056942725.1, WP_056942742.1, WP_056942344.1, WP_056942124.1, WP_054659268.1, WP_056941575.1